One subsystem of 293424.9 (emmamglass/bacterialvaginosis_interactions), a genome-scale metabolic model of uncultured Gardnerella sp.: 11 reactions and 7 genes.
The model file names no subsystems; reactions are grouped by the subsystem or pathway that their identifiers have in BiGG, VMH, KEGG or MetaCyc, so a group may be only a fragment of its pathway.
Gene identifiers with a prefix, such as mtuh:I917_06110, appear to be sequence matches in KEGG and can belong to other species.

reaction | equation | compartment | EC | gene rule | PMID
Molybdenum Cofactor Biosynthesis Protein 1 | GTP + H2O → PPi + 8-amino-2,12,12-trihydroxy-4,4a,5a,6,9,10,11,11a,12,12a-decahydro-[1,3,2]dioxaphosphinino[4',5':5,6]pyrano[3,2-g]pteridine 2-oxide + H+ | cytosol | 4.1.99.18 | mtuh:I917_06110 | -
Dihydroneopterin Aldolase | Dihydroneopterin ⇌ Glycolaldehyde + 6-hydroxymethyl dihydropterin | cytosol | 4.1.2.25 | gvg:HMPREF0421_20443 | -
2-amino-4-hydroxy-6-hydroxymethyldihydropteridine diphosphokinase | 6-hydroxymethyl dihydropterin + ATP ⇌ AMP + 2-Amino-4-hydroxy-6-hydroxymethyl-7-8-dihydropteridinediphosphate + 2 H+ | cytosol | 2.7.6.3 | gvg:HMPREF0421_20443 or gva:HMPREF0424_0664 | -
(2-amino-4-hydroxy-7,8-dihydropteridin-6-yl)methyl-diphosphate:4-aminobenzoate 2-amino-4-hydroxydihydropteridine-6-methenyltransferase | ABEE + 2-Amino-4-hydroxy-6-hydroxymethyl-7-8-dihydropteridinediphosphate → PPi + Dihydropteroate | cytosol | 2.5.1.15 | gva:HMPREF0424_0665 | -
7,8-dihydrofolate synthetase | Dihydropteroate + ATP + L-Glutamate → Dihydrofolate + ADP + Phosphate + H+ | cytosol | 6.3.2.12, 6.3.2.17 | gva:HMPREF0424_0464 | -
2-Amino-4-hydroxy-6-hydroxymethyl-7,8-dihydropteridine:4- | ABEE + 6-hydroxymethyl dihydropterin ⇌ H2O + Dihydropteroate | cytosol | 2.5.1.15 | gva:HMPREF0424_0665 | -
Gtp 8,9-Hydrolase | H2O + GTP → Formamidopyrimidine nucleoside triphosphate + H+ | cytosol | 3.5.4.16 | fmo:C4N19_01830 | -
Formamidopyrimidine Nucleoside Triphosphate Amidohydrolase | H2O + Formamidopyrimidine nucleoside triphosphate ⇌ Formate + 2,5-Diaminopyrimidine nucleoside triphosphate + H+ | cytosol | 3.5.4.16 | fmo:C4N19_01830 | -
2,5-Diaminopyrimidine Nucleoside Triphosphate Mutase | 2,5-Diaminopyrimidine nucleoside triphosphate ⇌ 2,5-Diamino-6-(5'-triphosphoryl-3',4'-trihydroxy-2'-oxopentyl)- amino-4-oxopyrimidine | cytosol | 3.5.4.16 | fmo:C4N19_01830 | -
2-Amino-4-Hydroxy-6-(Erythro-1,2,3-Trihydroxypropyl) Dihydropteridine Triphosphate Hydrolase | 2,5-Diamino-6-(5'-triphosphoryl-3',4'-trihydroxy-2'-oxopentyl)- amino-4-oxopyrimidine → 7,8-Dihydroneopterin 3'-triphosphate + H2O | cytosol | 3.5.4.16 | fmo:C4N19_01830 | -
Aminodeoxychorismate Synthase | Chorismate + L-Glutamine ⇌ ADC + L-Glutamate | cytosol | 2.6.1.85 | rha:RHA1_ro06665 | -

Genes: mtuh:I917_06110, gvg:HMPREF0421_20443, gva:HMPREF0424_0664, fmo:C4N19_01830, rha:RHA1_ro06665, gva:HMPREF0424_0464, gva:HMPREF0424_0665

Subsystem: Folate biosynthesis